A KEGG organism pathway
Organism: Methylocystis hydrogenophila (Prokaryotes > Bacteria > Alphaproteobacteria > Methylocystis)
Projected from a reference pathway through KEGG orthologs, so not all of it need apply to this organism.

[Reaction sequence 1]
1. Pyruvate + Thiamin diphosphate => 2-(alpha-Hydroxyethyl)thiamine diphosphate. Pyruvate + Thiamin diphosphate <=> 2-(alpha-Hydroxyethyl)thiamine diphosphate + CO2 (R00014, EC 1.2.4.1). Catalysed by pyruvate dehydrogenase E1 component subunit alpha: BN69_0324; pyruvate dehydrogenase E1 component subunit beta: BN69_0323.
2. 2-(alpha-Hydroxyethyl)thiamine diphosphate + Enzyme N6-(lipoyl)lysine <=> [Dihydrolipoyllysine-residue acetyltransferase] S-acetyldihydrolipoyllysine + Thiamin diphosphate (R03270, EC 1.2.4.1). Catalysed by pyruvate dehydrogenase E1 component subunit alpha: BN69_0324; pyruvate dehydrogenase E1 component subunit beta: BN69_0323.
3. [Dihydrolipoyllysine-residue acetyltransferase] S-acetyldihydrolipoyllysine => Acetyl-CoA + Enzyme N6-(dihydrolipoyl)lysine. Acetyl-CoA + Enzyme N6-(dihydrolipoyl)lysine <=> CoA + [Dihydrolipoyllysine-residue acetyltransferase] S-acetyldihydrolipoyllysine (R02569, EC 2.3.1.12). Catalysed by pyruvate dehydrogenase E2 component (dihydrolipoyllysine-residue acetyltransferase): BN69_0322.
- Alternative to steps 1-3: Pyruvate => Acetyl-CoA. Pyruvate + CoA + NAD+ <=> Acetyl-CoA + CO2 + NADH + H+ (R00209, EC 1.2.1.104). Catalysed by pyruvate dehydrogenase E1 component subunit alpha: BN69_0324; pyruvate dehydrogenase E1 component subunit beta: BN69_0323; dihydrolipoyl dehydrogenase: BN69_0961, BN69_2982; pyruvate dehydrogenase E2 component (dihydrolipoyllysine-residue acetyltransferase): BN69_0322.
4. Enzyme N6-(dihydrolipoyl)lysine <=> Enzyme N6-(lipoyl)lysine. Enzyme N6-(dihydrolipoyl)lysine + NAD+ <=> Enzyme N6-(lipoyl)lysine + NADH + H+ (R07618, EC 1.8.1.4). Catalysed by dihydrolipoyl dehydrogenase: BN69_0961, BN69_2982.

[Reaction sequence 2]
1. Octanoyl-[acp] => [Lipoyl-carrier protein E2]-N6-octanoyl-L-lysine. Octanoyl-[acp] + Lipoyl-carrier protein E2 <=> [Lipoyl-carrier protein E2]-N6-octanoyl-L-lysine + Acyl-carrier protein (R12427, EC 2.3.1.181). Catalysed by lipoyl(octanoyl) transferase: lipB (BN69_1786).
2. [Lipoyl-carrier protein E2]-N6-octanoyl-L-lysine => Enzyme N6-(dihydrolipoyl)lysine. [Lipoyl-carrier protein E2]-N6-octanoyl-L-lysine + [Fe-S] cluster scaffold protein carrying a [4Fe-4S]2+ cluster + 2 S-Adenosyl-L-methionine + 2 Reduced [2Fe-2S] ferredoxin + 8 H+ <=> Enzyme N6-(dihydrolipoyl)lysine + [Fe-S] cluster scaffold protein + 2 Hydrogen sulfide + 4 Fe2+ + 2 L-Methionine + 2 5'-Deoxyadenosine + 2 Oxidized [2Fe-2S] ferredoxin (R12423, EC 2.8.1.8). Catalysed by lipoyl synthase: BN69_0216.
3. From the substrate of step 1: Octanoyl-[acp] => [Glycine cleavage system H]-N6-octanoyl-L-lysine. Octanoyl-[acp] + Glycine cleavage system H <=> [Glycine cleavage system H]-N6-octanoyl-L-lysine + Acyl-carrier protein (R12428, EC 2.3.1.181). Catalysed by lipoyl(octanoyl) transferase: lipB.
4. [Glycine cleavage system H]-N6-octanoyl-L-lysine => Dihydrolipoylprotein. [Glycine cleavage system H]-N6-octanoyl-L-lysine + [Fe-S] cluster scaffold protein carrying a [4Fe-4S]2+ cluster + 2 S-Adenosyl-L-methionine + 2 Reduced [2Fe-2S] ferredoxin + 8 H+ <=> Dihydrolipoylprotein + [Fe-S] cluster scaffold protein + 2 Hydrogen sulfide + 4 Fe2+ + 2 L-Methionine + 2 5'-Deoxyadenosine + 2 Oxidized [2Fe-2S] ferredoxin (R12424, EC 2.8.1.8). Catalysed by lipoyl synthase: BN69_0216.

[Reaction sequence 3]
1. Glycine + Lipoylprotein <=> [Protein]-S8-aminomethyldihydrolipoyllysine + CO2 (R03425, EC 1.4.4.2). Catalysed by glycine cleavage system P protein (glycine dehydrogenase) subunit 1: gcvPA (BN69_2039); glycine cleavage system P protein (glycine dehydrogenase) subunit 2: BN69_2040.
2. [Protein]-S8-aminomethyldihydrolipoyllysine + Tetrahydrofolate <=> Dihydrolipoylprotein + 5,10-Methylenetetrahydrofolate + Ammonia (R04125, EC 2.1.2.10). Catalysed by glycine cleavage system T protein (aminomethyltransferase): BN69_2037.
3. Dihydrolipoylprotein <=> Lipoylprotein. Dihydrolipoylprotein + NAD+ <=> Lipoylprotein + NADH + H+ (R03815, EC 1.8.1.4). Catalysed by dihydrolipoyl dehydrogenase: BN69_0961, BN69_2982.
4. From the substrate of step 2: Glycine + Tetrahydrofolate => Ammonia + 5,10-Methylenetetrahydrofolate. Glycine + Tetrahydrofolate + NAD+ <=> 5,10-Methylenetetrahydrofolate + Ammonia + CO2 + NADH + H+ (R01221, EC 1.4.1.27). Catalysed by glycine cleavage system P protein (glycine dehydrogenase) subunit 1: gcvPA; glycine cleavage system P protein (glycine dehydrogenase) subunit 2: BN69_2040; dihydrolipoyl dehydrogenase: BN69_0961, BN69_2982; glycine cleavage system T protein (aminomethyltransferase): BN69_2037; glycine cleavage system H protein: gcvH (BN69_2038).

[Further reactions]
- Links Enzyme N6-(dihydrolipoyl)lysine + 2-Methylpropanoyl-CoA and [Dihydrolipoyllysine-residue (2-methylpropanoyl)transferase] S-(2-methylpropanoyl)dihydrolipoyllysine. 2-Methylpropanoyl-CoA + Enzyme N6-(dihydrolipoyl)lysine <=> CoA + [Dihydrolipoyllysine-residue (2-methylpropanoyl)transferase] S-(2-methylpropanoyl)dihydrolipoyllysine (R02662, EC 2.3.1.168). Catalysed by 2-oxoisovalerate dehydrogenase E2 component (dihydrolipoyl transacylase): BN69_0996.
- Links Enzyme N6-(dihydrolipoyl)lysine + (S)-2-Methylbutanoyl-CoA and [Dihydrolipoyllysine-residue (2-methylpropanoyl)transferase] S-(2-methylbutanoyl)dihydrolipoyllysine. (S)-2-Methylbutanoyl-CoA + Enzyme N6-(dihydrolipoyl)lysine <=> CoA + [Dihydrolipoyllysine-residue (2-methylpropanoyl)transferase] S-(2-methylbutanoyl)dihydrolipoyllysine (R03174, EC 2.3.1.168). Catalysed by 2-oxoisovalerate dehydrogenase E2 component (dihydrolipoyl transacylase): BN69_0996.
- Links Enzyme N6-(dihydrolipoyl)lysine + 3-Methylbutanoyl-CoA and [Dihydrolipoyllysine-residue (2-methylpropanoyl)transferase] S-(3-methylbutanoyl)dihydrolipoyllysine. 3-Methylbutanoyl-CoA + Enzyme N6-(dihydrolipoyl)lysine <=> CoA + [Dihydrolipoyllysine-residue (2-methylpropanoyl)transferase] S-(3-methylbutanoyl)dihydrolipoyllysine (R04097, EC 2.3.1.168). Catalysed by 2-oxoisovalerate dehydrogenase E2 component (dihydrolipoyl transacylase): BN69_0996.
- 2-Oxoglutarate + Thiamin diphosphate => 3-Carboxy-1-hydroxypropyl-ThPP. 2-Oxoglutarate + Thiamin diphosphate <=> 3-Carboxy-1-hydroxypropyl-ThPP + CO2 (R00621, EC 1.2.4.2). Catalysed by 2-oxoglutarate dehydrogenase E1 component: sucA (BN69_1991).
- 3-Carboxy-1-hydroxypropyl-ThPP + Enzyme N6-(lipoyl)lysine <=> [Dihydrolipoyllysine-residue succinyltransferase] S-succinyldihydrolipoyllysine + Thiamin diphosphate (R03316, EC 1.2.4.2). Catalysed by 2-oxoglutarate dehydrogenase E1 component: sucA.
- Links Thiamin diphosphate + 3-Methyl-2-oxobutanoic acid and 2-Methyl-1-hydroxypropyl-ThPP. 3-Methyl-2-oxobutanoic acid + Thiamin diphosphate <=> 2-Methyl-1-hydroxypropyl-ThPP + CO2 (R07599, EC 1.2.4.4). Catalysed by 2-oxoisovalerate dehydrogenase E1 component subunit alpha: BN69_0998; 2-oxoisovalerate dehydrogenase E1 component subunit beta: BN69_0997.
- Links 2-Methyl-1-hydroxypropyl-ThPP + Enzyme N6-(lipoyl)lysine and Thiamin diphosphate + [Dihydrolipoyllysine-residue (2-methylpropanoyl)transferase] S-(2-methylpropanoyl)dihydrolipoyllysine. 2-Methyl-1-hydroxypropyl-ThPP + Enzyme N6-(lipoyl)lysine <=> [Dihydrolipoyllysine-residue (2-methylpropanoyl)transferase] S-(2-methylpropanoyl)dihydrolipoyllysine + Thiamin diphosphate (R07600, EC 1.2.4.4). Catalysed by 2-oxoisovalerate dehydrogenase E1 component subunit alpha: BN69_0998; 2-oxoisovalerate dehydrogenase E1 component subunit beta: BN69_0997.
- Links Thiamin diphosphate + 4-Methyl-2-oxopentanoate and 3-Methyl-1-hydroxybutyl-ThPP. 4-Methyl-2-oxopentanoate + Thiamin diphosphate <=> 3-Methyl-1-hydroxybutyl-ThPP + CO2 (R07601, EC 1.2.4.4). Catalysed by 2-oxoisovalerate dehydrogenase E1 component subunit alpha: BN69_0998; 2-oxoisovalerate dehydrogenase E1 component subunit beta: BN69_0997.
- Links 3-Methyl-1-hydroxybutyl-ThPP + Enzyme N6-(lipoyl)lysine and Thiamin diphosphate + [Dihydrolipoyllysine-residue (2-methylpropanoyl)transferase] S-(3-methylbutanoyl)dihydrolipoyllysine. 3-Methyl-1-hydroxybutyl-ThPP + Enzyme N6-(lipoyl)lysine <=> [Dihydrolipoyllysine-residue (2-methylpropanoyl)transferase] S-(3-methylbutanoyl)dihydrolipoyllysine + Thiamin diphosphate (R07602, EC 1.2.4.4). Catalysed by 2-oxoisovalerate dehydrogenase E1 component subunit alpha: BN69_0998; 2-oxoisovalerate dehydrogenase E1 component subunit beta: BN69_0997.
- Links Thiamin diphosphate + (S)-3-Methyl-2-oxopentanoic acid and 2-Methyl-1-hydroxybutyl-ThPP. (S)-3-Methyl-2-oxopentanoic acid + Thiamin diphosphate <=> 2-Methyl-1-hydroxybutyl-ThPP + CO2 (R07603, EC 1.2.4.4). Catalysed by 2-oxoisovalerate dehydrogenase E1 component subunit alpha: BN69_0998; 2-oxoisovalerate dehydrogenase E1 component subunit beta: BN69_0997.
- Links 2-Methyl-1-hydroxybutyl-ThPP + Enzyme N6-(lipoyl)lysine and Thiamin diphosphate + [Dihydrolipoyllysine-residue (2-methylpropanoyl)transferase] S-(2-methylbutanoyl)dihydrolipoyllysine. 2-Methyl-1-hydroxybutyl-ThPP + Enzyme N6-(lipoyl)lysine <=> [Dihydrolipoyllysine-residue (2-methylpropanoyl)transferase] S-(2-methylbutanoyl)dihydrolipoyllysine + Thiamin diphosphate (R07604, EC 1.2.4.4). Catalysed by 2-oxoisovalerate dehydrogenase E1 component subunit alpha: BN69_0998; 2-oxoisovalerate dehydrogenase E1 component subunit beta: BN69_0997.
- [Dihydrolipoyllysine-residue succinyltransferase] S-glutaryldihydrolipoyllysine => Enzyme N6-(dihydrolipoyl)lysine + Glutaryl-CoA. Glutaryl-CoA + Enzyme N6-(dihydrolipoyl)lysine <=> CoA + [Dihydrolipoyllysine-residue succinyltransferase] S-glutaryldihydrolipoyllysine (R02571, EC 2.3.1.61). Catalysed by 2-oxoglutarate dehydrogenase E2 component (dihydrolipoamide succinyltransferase): BN69_1992.
- [Dihydrolipoyllysine-residue succinyltransferase] S-succinyldihydrolipoyllysine => Succinyl-CoA + Enzyme N6-(dihydrolipoyl)lysine. Succinyl-CoA + Enzyme N6-(dihydrolipoyl)lysine <=> CoA + [Dihydrolipoyllysine-residue succinyltransferase] S-succinyldihydrolipoyllysine (R02570, EC 2.3.1.61). Catalysed by 2-oxoglutarate dehydrogenase E2 component (dihydrolipoamide succinyltransferase): BN69_1992.

The pathway described above: Lipoic acid metabolism - Methylocystis hydrogenophila
KEGG pathway msc00785
Class: Metabolism > Metabolism of cofactors and vitamins

[Modules complete in this genome]
- Glycine cleavage system (M00621)
- Pyruvate oxidation, pyruvate => acetyl-CoA (M00307)
- Lipoic acid biosynthesis, plants and bacteria, octanoyl-ACP => dihydrolipoyl-E2/H (M00881)
